Pathway: Glycine, serine and threonine metabolism - Photobacterium profundum
KEGG pathway ppr00260
Organism: Photobacterium profundum (Prokaryotes > Bacteria > other Gammaproteobacteria > Photobacterium)
The steps and any description are KEGG's general ones. This genome's genes are matched to them by orthology.
Class: Metabolism > Amino acid metabolism

[Threonine biosynthesis, aspartate => homoserine => threonine (module M00018, complete in this genome)]
(1) L-Aspartate => 4-Phospho-L-aspartate. ATP + L-Aspartate <=> ADP + 4-Phospho-L-aspartate (R00480, EC 2.7.2.4). Catalysed by aspartate kinase: VP2547 (PBPRA3066), STY4416 (PBPRA3293), VP1719 (PBPRB1487); bifunctional aspartokinase / homoserine dehydrogenase 1: Y3718 (PBPRA0552); bifunctional aspartokinase / homoserine dehydrogenase 2: STM4101 (PBPRA0262).
(2) 4-Phospho-L-aspartate => L-Aspartate 4-semialdehyde. L-Aspartate 4-semialdehyde + Orthophosphate + NADP+ <=> 4-Phospho-L-aspartate + NADPH + H+ (R02291, EC 1.2.1.11). Catalysed by aspartate-semialdehyde dehydrogenase: PSPTO217 (PBPRA2579), SO3070 (PBPRA2655).
(3) L-Aspartate 4-semialdehyde <=> L-Homoserine. L-Homoserine + NAD+ <=> L-Aspartate 4-semialdehyde + NADH + H+ (R01773, EC 1.1.1.3). Catalysed by bifunctional aspartokinase / homoserine dehydrogenase 1: Y3718; bifunctional aspartokinase / homoserine dehydrogenase 2: STM4101. Alternatively: L-Homoserine + NADP+ <=> L-Aspartate 4-semialdehyde + NADPH + H+ (R01775, EC 1.1.1.3). Catalysed by bifunctional aspartokinase / homoserine dehydrogenase 1: Y3718; bifunctional aspartokinase / homoserine dehydrogenase 2: STM4101.
(4) L-Homoserine => O-Phospho-L-homoserine. ATP + L-Homoserine <=> ADP + O-Phospho-L-homoserine (R01771, EC 2.7.1.39). Catalysed by homoserine kinase: SF0003 (PBPRA0553).
(5) O-Phospho-L-homoserine => L-Threonine. O-Phospho-L-homoserine + H2O <=> L-Threonine + Orthophosphate (R01466, EC 4.2.3.1). Catalysed by threonine synthase: Y3715 (PBPRA0554).

[Serine biosynthesis, glycerate-3P => serine (module M00020, complete in this genome)]
(1) 3-Phospho-D-glycerate <=> 3-Phosphonooxypyruvate. 3-Phospho-D-glycerate + NAD+ <=> 3-Phosphonooxypyruvate + NADH + H+ (R01513, EC 1.1.1.95). Catalysed by D-3-phosphoglycerate dehydrogenase / 2-oxoglutarate reductase: Y3301 (PBPRA3123), Y3301 (PBPRA3124).
(2) 3-Phosphonooxypyruvate <=> O-Phospho-L-serine. O-Phospho-L-serine + 2-Oxoglutarate <=> 3-Phosphonooxypyruvate + L-Glutamate (R04173, EC 2.6.1.52). Catalysed by phosphoserine aminotransferase: PBPRA2455.
(3) O-Phospho-L-serine => L-Serine. O-Phospho-L-serine + H2O <=> L-Serine + Orthophosphate (R00582, EC 3.1.3.3). Catalysed by phosphoserine phosphatase: Y3738 (PBPRA0635).

[Betaine biosynthesis, choline => betaine (module M00555, complete in this genome)]
(1) Choline => Betaine aldehyde. Choline + Acceptor <=> Betaine aldehyde + Reduced acceptor (R01025, EC 1.1.99.1). Catalysed by choline dehydrogenase: VPA1112 (PBPRB1745).
(2) Betaine aldehyde => Betaine. Betaine aldehyde + NAD+ + H2O <=> Betaine + NADH + 2 H+ (R02565, EC 1.2.1.8). Catalysed by betaine-aldehyde dehydrogenase: Z0399 (PBPRB1746). Alternatively: Betaine aldehyde + NADP+ + H2O <=> Betaine + NADPH + 2 H+ (R02566, EC 1.2.1.8). Catalysed by betaine-aldehyde dehydrogenase: Z0399.

[Glycine cleavage system (module M00621, complete in this genome)]
(1) Glycine + Lipoylprotein <=> [Protein]-S8-aminomethyldihydrolipoyllysine + CO2 (R03425, EC 1.4.4.2). Catalysed by glycine cleavage system P protein (glycine dehydrogenase): PBPRB1324.
(2) [Protein]-S8-aminomethyldihydrolipoyllysine + Tetrahydrofolate <=> Dihydrolipoylprotein + 5,10-Methylenetetrahydrofolate + Ammonia (R04125, EC 2.1.2.10). Catalysed by glycine cleavage system T protein (aminomethyltransferase): R01549 (PBPRB1319).
(3) Dihydrolipoylprotein => Lipoylprotein. Dihydrolipoylprotein + NAD+ <=> Lipoylprotein + NADH + H+ (R03815, EC 1.8.1.4). Catalysed by dihydrolipoyl dehydrogenase: NMA1142 (PBPRA0271), STM0154 (PBPRA3194).
(4) From the substrate of step 2: Glycine + Tetrahydrofolate => Ammonia + 5,10-Methylenetetrahydrofolate. Glycine + Tetrahydrofolate + NAD+ <=> 5,10-Methylenetetrahydrofolate + Ammonia + CO2 + NADH + H+ (R01221, EC 1.4.1.27). Catalysed by glycine cleavage system P protein (glycine dehydrogenase): PBPRB1324; dihydrolipoyl dehydrogenase: NMA1142, STM0154; glycine cleavage system T protein (aminomethyltransferase): R01549; glycine cleavage system H protein: PLU3597 (PBPRA3116), VVA0692 (PBPRB1323).

[Further reactions]
- L-Aspartate 4-semialdehyde => L-2,4-Diaminobutanoate. L-Glutamate + L-Aspartate 4-semialdehyde <=> 2-Oxoglutarate + L-2,4-Diaminobutanoate (R06977, EC 2.6.1.76). Catalysed by diaminobutyrate-2-oxoglutarate transaminase: VP1942 (PBPRA2230).
- Glycine <=> L-Serine. 5,10-Methylenetetrahydrofolate + Glycine + H2O <=> Tetrahydrofolate + L-Serine (R00945, EC 2.1.2.1). Catalysed by glycine hydroxymethyltransferase: GLYA (PBPRA0795), VVA0693 (PBPRB1322).
- L-Serine => Pyruvate. L-Serine <=> Pyruvate + Ammonia (R00220, EC 4.3.1.17, 4.3.1.19). Catalysed by L-serine dehydratase: T1051 (PBPRA2413), VV12260 (PBPRB0319); threonine dehydratase: S3912 (PBPRA3596).
- L-Threonine <=> Glycine. L-Threonine <=> Glycine + Acetaldehyde (R00751, EC 4.1.2.48). Catalysed by threonine aldolase: LTAA (PBPRB0795).
- Glycine <=> L-2-Amino-3-oxobutanoic acid. Acetyl-CoA + Glycine <=> CoA + L-2-Amino-3-oxobutanoic acid (R00371, EC 2.3.1.29). Catalysed by glycine C-acetyltransferase: C4444 (PBPRA1729).
- Glycine <=> Glyoxylate. Glycine + 2-Oxoglutarate <=> Glyoxylate + L-Glutamate (R00372, EC 2.6.1.44). Catalysed by alanine-glyoxylate transaminase / serine-glyoxylate transaminase / serine-pyruvate transaminase: SYNW1075 (PBPRA3292).
- Glycine => Guanidinoacetate. L-Arginine + Glycine <=> L-Ornithine + Guanidinoacetate (R00565, EC 2.1.4.1). Catalysed by glycine amidinotransferase: AT (PBPRA0993).
- Glycine <=> L-Allothreonine. L-Allothreonine <=> Glycine + Acetaldehyde (R06171, EC 4.1.2.48). Catalysed by threonine aldolase: LTAA.
- L-Threonine => 2-Oxobutanoate. L-Threonine <=> 2-Oxobutanoate + Ammonia (R00996, EC 4.3.1.19). Catalysed by threonine dehydratase: S3912.
- L-Threonine => L-2-Amino-3-oxobutanoic acid. L-Threonine + NAD+ <=> L-2-Amino-3-oxobutanoic acid + NADH + H+ (R01465, EC 1.1.1.103). Catalysed by threonine 3-dehydrogenase: VVA0305 (PBPRA1730).
- L-Serine <=> Hydroxypyruvate. L-Serine + Pyruvate <=> Hydroxypyruvate + L-Alanine (R00585, EC 2.6.1.51). Catalysed by alanine-glyoxylate transaminase / serine-glyoxylate transaminase / serine-pyruvate transaminase: SYNW1075.
- L-Serine <=> Glycine. L-Serine + Glyoxylate <=> Hydroxypyruvate + Glycine (R00588, EC 2.6.1.45). Catalysed by alanine-glyoxylate transaminase / serine-glyoxylate transaminase / serine-pyruvate transaminase: SYNW1075.
- L-Serine <=> D-Serine (R00589, EC 5.1.1.10). Catalysed by amino-acid racemase: ALR (PBPRA3385).
- D-Serine <=> Pyruvate. D-Serine <=> Pyruvate + Ammonia (R00221, EC 4.3.1.18). Catalysed by D-serine dehydratase: S2570 (PBPRB1408).
- L-Serine => Phosphatidylserine. CDP-diacylglycerol + L-Serine <=> CMP + Phosphatidylserine (R01800, EC 2.7.8.8). Catalysed by CDP-diacylglycerol---serine O-phosphatidyltransferase: C3110 (PBPRA3448).
- L-Serine => L-Tryptophan. L-Serine + Indoleglycerol phosphate <=> L-Tryptophan + D-Glyceraldehyde 3-phosphate + H2O (R02722, EC 4.2.1.20). Catalysed by tryptophan synthase alpha chain: PLU2467 (PBPRA2491); tryptophan synthase beta chain: PBPRA2490.
- D-Glycerate <=> Hydroxypyruvate. D-Glycerate + NAD+ <=> Hydroxypyruvate + NADH + H+ (R01388, EC 1.1.1.29). Catalysed by glycerate dehydrogenase: ATU5333 (PBPRA0407).
- D-Glycerate => 2-Phospho-D-glycerate. D-Glycerate + ATP <=> 2-Phospho-D-glycerate + ADP (R08572, EC 2.7.1.165). Catalysed by glycerate 2-kinase: ECS4002 (PBPRA3190); glycerate 2-kinase: SMA1406 (PBPRA2272).
- 2-Phospho-D-glycerate <=> 3-Phospho-D-glycerate (R01518, EC 5.4.2.12). Catalysed by 2,3-bisphosphoglycerate-independent phosphoglycerate mutase: YIBO (PBPRA0224).

[Modules complete in this genome]
- Serine biosynthesis, glycerate-3P => serine (M00020)
- Threonine biosynthesis, aspartate => homoserine => threonine (M00018)
- Betaine biosynthesis, choline => betaine (M00555)
- Glycine cleavage system (M00621)
